# Coenzyme metabolism > chlorophyll metabolism > chlorophyll biosynthesis > protochlorophyllide oxidoreductase (POR) activities

Organism: Trochodendron aralioides
Source: MapMan bin assignment (PLAZA 5.0)

Coenzyme metabolism > chlorophyll metabolism > chlorophyll biosynthesis > protochlorophyllide oxidoreductase (POR) activities > light-dependent POR (2):
TAR627G0578, TAR629G0451

Coenzyme metabolism > chlorophyll metabolism > chlorophyll biosynthesis > protochlorophyllide oxidoreductase (POR) activities > light-dependent POR chaperone (CPP1) (3):
TAR371G0809, TAR622G0417, TAR628G0296

Identifier: 7.13.1.4
Parent bin: Coenzyme metabolism > chlorophyll metabolism > chlorophyll biosynthesis
Child terms with annotated genes: Coenzyme metabolism > chlorophyll metabolism > chlorophyll biosynthesis > protochlorophyllide oxidoreductase (POR) activities > light-dependent POR (2); Coenzyme metabolism > chlorophyll metabolism > chlorophyll biosynthesis > protochlorophyllide oxidoreductase (POR) activities > light-dependent POR chaperone (CPP1) (3)
